MapMan bin: RNA biosynthesis > DNA-dependent RNA polymerase complexes > RNA polymerase IV complex
Species: Beta vulgaris subsp. vulgaris
Database: MapMan bin assignment (MapMan store resource 534)
Identifier: 15.1.4
Parent bin: RNA biosynthesis > DNA-dependent RNA polymerase complexes
Child terms with annotated genes: RNA biosynthesis > DNA-dependent RNA polymerase complexes > RNA polymerase IV complex > subunit NRPD1 (1); RNA biosynthesis > DNA-dependent RNA polymerase complexes > RNA polymerase IV complex > subunit NRPD2 (1); RNA biosynthesis > DNA-dependent RNA polymerase complexes > RNA polymerase IV complex > subunit NRPD3 (1); RNA biosynthesis > DNA-dependent RNA polymerase complexes > RNA polymerase IV complex > subunit NRPD4 (1); RNA biosynthesis > DNA-dependent RNA polymerase complexes > RNA polymerase IV complex > subunit NRPD5 (2); RNA biosynthesis > DNA-dependent RNA polymerase complexes > RNA polymerase IV complex > subunit NRPD7 (1); RNA biosynthesis > DNA-dependent RNA polymerase complexes > RNA polymerase IV complex > subunit NRPD9 (1); RNA biosynthesis > DNA-dependent RNA polymerase complexes > RNA polymerase IV complex > subunit NRPD11 (1)

RNA biosynthesis > DNA-dependent RNA polymerase complexes > RNA polymerase IV complex > subunit NRPD1 (1):
- bv5_101150_qmjs

RNA biosynthesis > DNA-dependent RNA polymerase complexes > RNA polymerase IV complex > subunit NRPD2 (1):
bv2_031510_yfym

RNA biosynthesis > DNA-dependent RNA polymerase complexes > RNA polymerase IV complex > subunit NRPD3 (1):
- bv9_224160_zfsf

RNA biosynthesis > DNA-dependent RNA polymerase complexes > RNA polymerase IV complex > subunit NRPD4 (1):
- bv9_203680_pmyq

RNA biosynthesis > DNA-dependent RNA polymerase complexes > RNA polymerase IV complex > subunit NRPD5 (2):
bv1_001740_xahi, bv9_215190_jqef

RNA biosynthesis > DNA-dependent RNA polymerase complexes > RNA polymerase IV complex > subunit NRPD7 (1):
bv9_209220_wwjt

RNA biosynthesis > DNA-dependent RNA polymerase complexes > RNA polymerase IV complex > subunit NRPD9 (1):
- bv3_053850_jmwi

RNA biosynthesis > DNA-dependent RNA polymerase complexes > RNA polymerase IV complex > subunit NRPD11 (1):
bv3_065690_wkmk
